CTP biosynthesis via de novo pathway in Georgenia soli

Class: Pyrimidine metabolism. Proteins placed by automatic annotation (unreviewed entries).

Sub-pathway: UDP from UMP (UMPK route)
Step 1 of 1: UMP kinase (EC 2.7.4.22). Genes: pyrH (ATJ97_0967, A0A2A9EJT2)
  UMP + ATP = UDP + ADP [RHEA:24400]

Sub-pathway: CTP from UDP
Step 2 of 2: CTP synthase (glutamine hydrolyzing) (EC 6.3.4.2). Genes: pyrG (ATJ97_0810, A0A2A9EIB7)
  UTP + L-glutamine + ATP + H2O = CTP + L-glutamate + ADP + phosphate + 2 H(+) [RHEA:26426]
  UTP + NH4(+) + ATP = CTP + ADP + phosphate + 2 H(+) [RHEA:16597]
  L-glutamine + H2O = L-glutamate + NH4(+) [RHEA:15889]
